A KEGG organism pathway
Organism: Duncaniella dubosii (Prokaryotes > Bacteria > Bacteroidota > Duncaniella)
Derived from the reference map by orthology, which does not show that the pathway is active here.

Reaction sequence 1 (genes listed for only part of it):
(1) Cob(II)yrinate a,c diamide => Adenosyl cobyrinate a,c diamide. 2 ATP + 2 Cob(II)yrinate a,c diamide + [Reduced NADPH---hemoprotein reductase] <=> 2 Triphosphate + 2 Adenosyl cobyrinate a,c diamide + [Oxidized NADPH---hemoprotein reductase] (R12184, EC 2.5.1.17). Catalysed by cob(I)alamin adenosyltransferase: E7747_04515.
(2) Adenosyl cobyrinate a,c diamide => Adenosyl cobyrinate hexaamide. Adenosyl cobyrinate a,c diamide + 4 L-Glutamine + 4 ATP + 4 H2O <=> Adenosyl cobyrinate hexaamide + 4 L-Glutamate + 4 Orthophosphate + 4 ADP (R05225, EC 6.3.5.10). Catalysed by adenosylcobyric acid synthase: E7747_02005.
(3) Adenosyl cobyrinate hexaamide => Adenosyl cobinamide. ATP + Adenosyl cobyrinate hexaamide + (R)-1-Aminopropan-2-ol <=> ADP + Orthophosphate + Adenosyl cobinamide (R07302, EC 6.3.1.10). Catalysed by adenosylcobinamide-phosphate synthase: cobD (E7747_02015).
(4) Adenosyl cobinamide => Adenosyl cobinamide phosphate. Reaction R05221 or R06558. No gene is listed for this step.
* Alternative to steps 3-4: Adenosyl cobyrinate hexaamide => Adenosyl cobinamide phosphate. Adenosyl cobyrinate hexaamide + D-1-Aminopropan-2-ol O-phosphate + ATP <=> Adenosyl cobinamide phosphate + ADP + Orthophosphate (R06529, EC 6.3.1.10). Catalysed by adenosylcobinamide-phosphate synthase: cobD.
(5) Adenosyl cobinamide phosphate => Adenosine-GDP-cobinamide. Reaction R05222. No gene is listed for this step.
(6) New starting compound: Dimethylbenzimidazole => N1-(5-Phospho-alpha-D-ribosyl)-5,6-dimethylbenzimidazole. Nicotinate D-ribonucleotide + Dimethylbenzimidazole <=> Nicotinate + N1-(5-Phospho-alpha-D-ribosyl)-5,6-dimethylbenzimidazole + H+ (R04148, EC 2.4.2.21). Catalysed by nicotinate-nucleotide--dimethylbenzimidazole phosphoribosyltransferase: cobT (E7747_02030).
(7) N1-(5-Phospho-alpha-D-ribosyl)-5,6-dimethylbenzimidazole => alpha-Ribazole. N1-(5-Phospho-alpha-D-ribosyl)-5,6-dimethylbenzimidazole + H2O <=> alpha-Ribazole + Orthophosphate (R04594, EC 3.1.3.73). Catalysed by alpha-ribazole phosphatase: cobC (E7747_02020).
(8) Adenosine-GDP-cobinamide + alpha-Ribazole => Cobamide coenzyme. Cobamide coenzyme + GMP <=> Adenosine-GDP-cobinamide + alpha-Ribazole (R05223, EC 2.7.8.26). Catalysed by adenosylcobinamide-GDP ribazoletransferase: cobS (E7747_02025).

Further reactions:
* Hydrogenobyrinate a,c diamide => Cob(II)yrinate a,c diamide. Hydrogenobyrinate a,c diamide + Cobalt ion + ATP + H2O <=> Cob(II)yrinate a,c diamide + Orthophosphate + ADP + H+ (R05227, EC 6.6.1.2). Catalysed by cobaltochelatase CobN: E7747_15720.
* L-Glutamate => L-Glutamyl-tRNA(Glu). tRNA(Glu) + L-Glutamate + ATP <=> L-Glutamyl-tRNA(Glu) + Diphosphate + AMP (R05578, EC 6.1.1.17). Catalysed by glutamyl-tRNA synthetase: E7747_04235, gluQ (E7747_06780).
* Cob(I)yrinate a,c diamide => Adenosyl cobyrinate a,c diamide. Cob(I)yrinate a,c diamide + ATP <=> Adenosyl cobyrinate a,c diamide + Triphosphate (R05220, EC 2.5.1.17). Catalysed by cob(I)alamin adenosyltransferase: E7747_04515.
* Cob(I)alamin => Cobamide coenzyme. ATP + Cob(I)alamin <=> Triphosphate + Cobamide coenzyme (R01492, EC 2.5.1.17). Catalysed by cob(I)alamin adenosyltransferase: E7747_04515.
* L-Threonine O-3-phosphate => D-1-Aminopropan-2-ol O-phosphate. L-Threonine O-3-phosphate <=> D-1-Aminopropan-2-ol O-phosphate + CO2 (R06530, EC 4.1.1.81). Catalysed by threonine-phosphate decarboxylase: E7747_02010.
* Cobinamide => Adenosyl cobinamide. ATP + Cobinamide <=> Triphosphate + Adenosyl cobinamide (R07268, EC 2.5.1.17). Catalysed by cob(I)alamin adenosyltransferase: E7747_04515.

The pathway described above: Porphyrin metabolism - Duncaniella dubosii
KEGG pathway ddb00860
Class: Metabolism > Metabolism of cofactors and vitamins

Porphyrins are a group of chemical compounds with the backbone ring structure consisting of four linked pyrrole units. Metal complexes of porphyrins, as well as those of corrinoids with the one-carbon shorter ring structure, play important biological roles. They include iron-containing heme, magnesium-containing chlorophyll, nickel-containing coenzyme F430 and cobalt-containing cobamide (such as vitamin B12 coenzyme) as shown in this map.
